Pathway: Glycosylphosphatidylinositol (GPI)-anchor biosynthesis - Eurytemora carolleeae
KEGG pathway eaf00563
Organism: Eurytemora carolleeae (Eukaryotes > Animals > other Arthropods > Crustaceans)
Projected from a reference pathway through KEGG orthologs, so not all of it need apply to this organism.
Class: Metabolism > Glycan biosynthesis and metabolism

Cell surface proteins can be attached to the cell membrane via the glycolipid structure called glycosylphosphatidylinositol (GPI) anchor. Hundreds of GPI-anchored proteins have been identified in many eukaryotes ranging from protozoa and fungi to mammals. All protein-linked GPI anchors share a common core structure, characterized by the substructure Man (a1-4) GlcN (a1-6) myo-inositol-1P-lipid. Biosynthesis of GPI anchors proceeds in three stages: (i) preassembly of a GPI precursor in the ER membrane, (ii) attachment of the GPI to the C-terminus of a newly synthesized protein in the lumen of the ER, and (iii) lipid remodeling and/or carbohydrate side-chain modifications in the ER and the Golgi. Defects of GPI anchor biosynthesis gene result in a genetic disorder, paroxysmal nocturnal hemoglobinuria.

GPI-anchor remodeling (module M00983, complete in this genome)
Step 1: C22970 => C22971. C22970 + H2O <=> C22971 + Hexadecanoic acid (R13398, EC 3.-.-.-). Catalysed by GPI inositol-deacylase: 111715886.
Step 2: C22971 => C22963. C22971 + H2O <=> C22963 + Ethanolamine phosphate (R13399, EC 3.1.-.-). Catalysed by ethanolamine phosphate phosphodiesterase: PGAP5 (111702492).
Step 3: C22963 => C22964. C22963 + H2O <=> C22964 + Unsaturated fatty acid (R13394, EC 3.1.1.-). Catalysed by post-GPI attachment to proteins factor 3: PGAP3 (111696667).
Step 4: C22964 => C22965. C22964 + Stearoyl-CoA <=> C22965 + CoA (R13396, EC 2.3.1.-). Catalysed by post-GPI attachment to proteins factor 2: 111706302, 111709724.

GPI-anchor biosynthesis, core oligosaccharide (module M00065, partly present)
Step 1: 1-Phosphatidyl-D-myo-inositol => (GlcNAc)1 (Ino-P)1. UDP-N-acetyl-D-glucosamine + 1-Phosphatidyl-D-myo-inositol <=> UDP + G00143 (R05916, EC 2.4.1.198). Catalysed by phosphatidylinositol N-acetylglucosaminyltransferase subunit A: PIG-A (111706641); phosphatidylinositol N-acetylglucosaminyltransferase subunit Q: PIG-Q (111702526); phosphatidylinositol N-acetylglucosaminyltransferase subunit P: PIG-P (111717536).
Step 2: (GlcNAc)1 (Ino-P)1 => (GlcN)1 (Ino-P)1. G00143 + H2O <=> G00144 + Acetate (R05917, EC 3.5.1.89). Catalysed by N-acetylglucosaminylphosphatidylinositol deacetylase: PIG-L (111699949).
Step 3: (GlcN)1 (Ino-P)1 => (GlcN)1 (Ino(acyl)-P)1. G00144 + Palmitoyl-CoA <=> G00145 + CoA (R05918, EC 2.3.-.-). Catalysed by glucosaminylphosphatidylinositol acyltransferase: 111698690.
Step 4: (GlcN)1 (Ino(acyl)-P)1 => (GlcN)1 (Ino(acyl)-P)1 (Man)1. Dolichyl phosphate D-mannose + G00145 <=> Dolichyl phosphate + G00146 (R05919, EC 2.4.1.-). Catalysed by GPI mannosyltransferase 1 subunit M: PIG-M (111710146); GPI mannosyltransferase 1 subunit X: 111716033.
Step 5: (GlcN)1 (Ino(acyl)-P)1 (Man)1 <=> (GlcN)1 (Ino(acyl)-P)1 (Man)2. G00146 + Dolichyl phosphate D-mannose <=> G13128 + Dolichyl phosphate (R12350, EC 2.4.1.-). Catalysed by GPI mannosyltransferase 2: PIG-V (111703987).
Step 6: (GlcN)1 (Ino(acyl)-P)1 (Man)2 <=> (GlcN)1 (Ino(acyl)-P)1 (Man)2 (EtN)1 (P)1. Reaction R12351. No gene is listed for this step.
Step 7: (GlcN)1 (Ino(acyl)-P)1 (Man)2 (EtN)1 (P)1 => (GlcN)1 (Ino(acyl)-P)1 (Man)3 (EtN)1 (P)1. Dolichyl phosphate D-mannose + G00148 <=> Dolichyl phosphate + G00149 (R05922, EC 2.4.1.-). Catalysed by GPI mannosyltransferase 3: 111715156.
Step 8: (GlcN)1 (Ino(acyl)-P)1 (Man)3 (EtN)1 (P)1 => (GlcN)1 (Ino(acyl)-P)1 (Man)3 (EtN)2 (P)2. Phosphatidylethanolamine + G00149 <=> 1,2-Diacyl-sn-glycerol + G13044 (R08107, EC 2.7.-.-). Catalysed by GPI ethanolamine phosphate transferase 2/3 subunit F: PIG-F (111711407); GPI ethanolamine phosphate transferase 3 subunit O: 111706033.
Step 9: (GlcN)1 (Ino(acyl)-P)1 (Man)3 (EtN)2 (P)2 => (GlcN)1 (Ino(acyl)-P)1 (Man)3 (EtN)3 (P)3. Phosphatidylethanolamine + G13044 <=> 1,2-Diacyl-sn-glycerol + G13152 (R12702, EC 2.7.-.-). Catalysed by GPI ethanolamine phosphate transferase 2/3 subunit F: PIG-F; ethanolamine phosphate transferase 2 subunit G: PIG-G (111697093).

Further reactions
  (GlcN)1 (Ino-P)1 => 6-(alpha-D-glucosaminyl)-1D-myo-inositol. G00144 + H2O <=> 6-(alpha-D-glucosaminyl)-1D-myo-inositol + Phosphatidate (R06623, EC 3.1.4.50). Catalysed by glycosylphosphatidylinositol phospholipase D: 111713084.
  Dolichyl phosphate D-mannose + (GlcN)1 (Ino(acyl)-P)1 (Man)3 (EtN)1 (P)1 => (GlcN)1 (Ino(acyl)-P)1 (Man)4 (EtN)1 (P)1. Dolichyl phosphate D-mannose + G00149 <=> Dolichyl phosphate + G00140 (R07129, EC 2.4.1.-). Catalysed by GPI mannosyltransferase 4: PIG-Z (111705859).
  (GlcN)1 (Ino(acyl)-P)1 (Man)4 (EtN)1 (P)1 + Phosphatidylethanolamine => (GlcN)1 (Ino(acyl)-P)1 (Man)4 (EtN)2 (P)2. Phosphatidylethanolamine + G00140 <=> 1,2-Diacyl-sn-glycerol + G00141 (R05923, EC 2.7.-.-). Catalysed by GPI ethanolamine phosphate transferase 2/3 subunit F: PIG-F; GPI ethanolamine phosphate transferase 3 subunit O: 111706033.
  (GlcN)1 (Ino(acyl)-P)1 (Man)4 (EtN)2 (P)2 + Phosphatidylethanolamine => (GlcN)1 (Ino(acyl)-P)1 (Man)4 (EtN)3 (P)3. Phosphatidylethanolamine + G00141 <=> 1,2-Diacyl-sn-glycerol + G00151 (R05924, EC 2.7.-.-). Catalysed by GPI ethanolamine phosphate transferase 2/3 subunit F: PIG-F; ethanolamine phosphate transferase 2 subunit G: PIG-G.
  C22972 => Hexadecanoic acid + C22966. C22972 + H2O <=> C22966 + Hexadecanoic acid (R12687, EC 3.-.-.-). Catalysed by GPI inositol-deacylase: 111715886.
  C22966 => C22967. C22966 + H2O <=> C22967 + Unsaturated fatty acid (R13395, EC 3.1.1.-). Catalysed by post-GPI attachment to proteins factor 3: PGAP3.

Other genes on the map
  GAA1 (111710169): glycosylphosphatidylinositol anchor attachment 1 protein [K05289]
  111718212: putative GPI-anchor transamidase [K05290]
  PIG-S (111711069): GPI transamidase component PIG-S [K05291]
  PIG-T (111697514): GPI transamidase component PIG-T-like [K05292]
  PIG-U (111696376): phosphatidylinositol glycan anchor biosynthesis class U protein [K05293]

Modules complete in this genome
  GPI-anchor remodeling (M00983)
